Organism: Sediminibacterium ginsengisoli. Proteins placed by automatic annotation (unreviewed entries).

Sub-pathway: isopentenyl diphosphate from 1-deoxy-D-xylulose 5-phosphate
Step 1 of 6: 1-deoxy-D-xylulose-5-phosphate reductoisomerase (EC 1.1.1.267). Genes: dxr (SAMN04488132_11444, A0A1T4RS76)
  2-C-methyl-D-erythritol 4-phosphate + NADP(+) = 1-deoxy-D-xylulose 5-phosphate + NADPH + H(+) [RHEA:13717]
Step 2 of 6: 2-C-methyl-D-erythritol 4-phosphate cytidylyltransferase (EC 2.7.7.60). Genes: ispD (SAMN04488132_11360, A0A1T4RN79)
  2-C-methyl-D-erythritol 4-phosphate + CTP + H(+) = 4-CDP-2-C-methyl-D-erythritol + diphosphate [RHEA:13429]
Step 3 of 6: 4-(cytidine 5'-diphospho)-2-C-methyl-D-erythritol kinase (EC 2.7.1.148). Genes: ispE (SAMN04488132_102297, A0A1T4L4H0)
  4-CDP-2-C-methyl-D-erythritol + ATP = 4-CDP-2-C-methyl-D-erythritol 2-phosphate + ADP + H(+) [RHEA:18437]
Step 4 of 6: 2-C-methyl-D-erythritol 2,4-cyclodiphosphate synthase (EC 4.6.1.12). Genes: ispF (SAMN04488132_104104, A0A1T4N575)
  4-CDP-2-C-methyl-D-erythritol 2-phosphate = 2-C-methyl-D-erythritol 2,4-cyclic diphosphate + CMP [RHEA:23864]
Step 5 of 6: (E)-4-hydroxy-3-methylbut-2-enyl-diphosphate synthase (flavodoxin) (EC 1.17.7.3); (E)-4-hydroxy-3-methylbut-2-enyl-diphosphate synthase (ferredoxin) (EC 1.17.7.1). Genes: ispG (SAMN04488132_10330, A0A1T4LW54)
  (2E)-4-hydroxy-3-methylbut-2-enyl diphosphate + oxidized [flavodoxin] + H2O + 2 H(+) = 2-C-methyl-D-erythritol 2,4-cyclic diphosphate + reduced [flavodoxin] [RHEA:43604]
  (2E)-4-hydroxy-3-methylbut-2-enyl diphosphate + 2 oxidized [2Fe-2S]-[ferredoxin] + H2O = 2-C-methyl-D-erythritol 2,4-cyclic diphosphate + 2 reduced [2Fe-2S]-[ferredoxin] + H(+) [RHEA:26119]

Pathway: isopentenyl diphosphate biosynthesis via DXP pathway (isoprenoid biosynthesis) in Sediminibacterium ginsengisoli.
